Organism: Homo sapiens

Components:
B3GALT2 (Beta-1,3-galactosyltransferase 2, UniProt O43825)
IGSF6 (Immunoglobulin superfamily member 6, UniProt O95976)
GNPTAB (N-acetylglucosamine-1-phosphotransferase subunits alpha/beta, UniProt Q3T906)

hu.MAP: huMAP3_03378.1
Evidence: machine learning method evidence used in automatic assertion (ECO:0008004)

Complex: Predicted complex B3GALT2-GNPTAB-IGSF6
Complex Portal accession: CPX-13565